Organism: Eucalyptus grandis
Source: MapMan bin assignment (PLAZA 5.0)

Cytosolic (4):
LOC104423731 LOC104425849 LOC104449732 LOC104454001

Plastidial (1):
- LOC104425029 (glutamine synthetase leaf isozyme, chloroplastic)

MapMan bin: Nutrient uptake > nitrogen assimilation > ammonium assimilation > glutamine synthetase activities
Identifier: 25.1.4.1
Parent bin: Nutrient uptake > nitrogen assimilation > ammonium assimilation
Child terms with annotated genes: Nutrient uptake > nitrogen assimilation > ammonium assimilation > glutamine synthetase activities > cytosolic glutamine synthetase (GLN1) (4); Nutrient uptake > nitrogen assimilation > ammonium assimilation > glutamine synthetase activities > plastidial glutamine synthetase (GLN2) (1)
